Organism: Trichuris muris. Proteins placed by automatic annotation (unreviewed entries).

Other members. Genes: A0A5S6QX01

Pathway: FMN biosynthesis (cofactor biosynthesis) in Trichuris muris.
